Nitrate reduction (assimilation) in Fusarium albosuccineum

Class: Nitrogen metabolism. Proteins placed by automatic annotation (unreviewed entries).

Member: nitrite reductase [NAD(P)H] (EC 1.7.1.4); nitrite reductase (NADH) (EC 1.7.1.15). Genes: FALBO_7426 (A0A8H4LBF6)
  NH4(+) + 3 NAD(+) + 2 H2O = nitrite + 3 NADH + 5 H(+) [RHEA:24628]
  NH4(+) + 3 NADP(+) + 2 H2O = nitrite + 3 NADPH + 5 H(+) [RHEA:24632]
